Organism: Flocculibacter collagenilyticus SM1988, genome GCF_016469335.1 (Gammaproteobacteria); 1 of 33 orthologous groups of one pathway present.

- RPL40A, Ribosomal protein L40E (COG1552): HUU81_RS13445 (WP_199609453.1, 580 aa)
Not found in this genome: Rpl7Ae (COG1358), RPP1A (COG2058), RPL13 (COG4352), RPL14A (COG2163), RPL15A (COG1632), RPL18A (COG1727), RPL19A (COG2147), RPL20A (COG2157), RPL21A (COG2139), RPL24A (COG2075), RPL30E (COG1911), RPL31A (COG2097), Rpl32e (COG1717), RPL34A (COG2174), Rpl35A (COG2451), RPL43A (COG1997), RPL37A (COG2126), RPL39 (COG2167), RPL42A (COG1631), RPS3A (COG1890), RPS4A (COG1471), RPS6A (COG2125), RPS8A (COG2007), RPS17A (COG1383), RPS19A (COG2238), RPS24A (COG2004), RPS25 (COG4901), RPS26B (COG4830), RPS27ae (COG1998), RPS27A (COG2051), RPS28A (COG2053), RPS30 (COG4919)

Pathway or system: Archaeal ribosomal proteins.
